EMBL GEMs Bacillus gottheilii FJAT 2394: Butanoate metabolism
Organism: Bacillus gottheilii FJAT 2394
4 reactions and 5 genes.
The model file names no subsystems; reactions are grouped by the subsystem or pathway that their identifiers have in BiGG, VMH, KEGG or MetaCyc, so a group may be only a fragment of its pathway.

1. R R  butanediol dehydrogenase, EC 1.1.1.4
   NAD+ + R R 2 3 Butanediol <=> H+ + NADH + R Acetoin  (cytosol)
   Genes: WP_066449330.1

2. Butyrate kinase, EC 2.7.2.7
   ATP + Butyrate (n-C4:0) => ADP + Butanoyl phosphate  (cytosol)
   Genes: WP_066443812.1

3. Phosphate butyryltransferase, EC 2.3.1.19
   Butanoyl-CoA + Phosphate <=> CoA + Butanoyl phosphate  (cytosol)
   Genes: WP_066442247.1 or WP_066443805.1

4. HCO3 equilibration reaction, EC 4.2.1.1
   CO2 + H2O <=> H+ + Bicarbonate  (cytosol)
   Genes: WP_066442889.1 (can also be spontaneous)